Fatty acid biosynthesis in Pneumocystis wakefieldiae

Class: Lipid metabolism. Proteins placed by automatic annotation (unreviewed entries).

Member: very-long-chain (3R)-3-hydroxyacyl-CoA dehydratase (EC 4.2.1.134). Genes: MERGE_002174 (A0A899FLJ6)
  a very-long-chain (3R)-3-hydroxyacyl-CoA = a very-long-chain (2E)-enoyl-CoA + H2O [RHEA:45812]
Member: very-long-chain 3-oxoacyl-CoA reductase (EC 1.1.1.330). Genes: MERGE_001900 (A0A899FZ96)
  a very-long-chain (3R)-3-hydroxyacyl-CoA + NADP(+) = a very-long-chain 3-oxoacyl-CoA + NADPH + H(+) [RHEA:48680]
